Pathway: Taurine and hypotaurine metabolism - Sulfobacillus thermotolerans
KEGG pathway sthr00430
Organism: Sulfobacillus thermotolerans (Prokaryotes > Bacteria > Clostridia > Sulfobacillus)
The steps and any description are KEGG's general ones. This genome's genes are matched to them by orthology.
Class: Metabolism > Metabolism of other amino acids

Reactions
* Acetyl phosphate <=> Acetate. ATP + Acetate <=> ADP + Acetyl phosphate (R00315, EC 2.7.2.1). Catalysed by acetate kinase: BXT84_13700.
* L-Cysteate => Taurine. L-Cysteate <=> Taurine + CO2 (R01682, EC 4.1.1.15). Catalysed by glutamate decarboxylase: BXT84_07045.
* L-Glutamate => 2-Oxoglutarate. L-Glutamate + NAD+ + H2O <=> 2-Oxoglutarate + Ammonia + NADH + H+ (R00243, EC 1.4.1.2). Catalysed by glutamate dehydrogenase: BXT84_10235.
* Taurine => 5-L-Glutamyl-taurine. (5-L-Glutamyl)-peptide + Taurine <=> Peptide + 5-L-Glutamyl-taurine (R01687, EC 2.3.2.2). Catalysed by gamma-glutamyltranspeptidase / glutathione hydrolase: BXT84_03425.
* L-Alanine <=> Pyruvate. L-Alanine + NAD+ + H2O <=> Pyruvate + Ammonia + NADH + H+ (R00396, EC 1.4.1.1). Catalysed by alanine dehydrogenase: BXT84_06415.
* 3-Sulfino-L-alanine => Hypotaurine. 3-Sulfino-L-alanine <=> Hypotaurine + CO2 (R02466, EC 4.1.1.15). Catalysed by glutamate decarboxylase: BXT84_07045.
